Organism: Candidatus Rickettsiella isopodorum. Proteins placed by automatic annotation (unreviewed entries).

Sub-pathway: UDP-alpha-D-glucuronate from UDP-alpha-D-glucose
Step 1 of 1: UDP-glucose 6-dehydrogenase (EC 1.1.1.22). Genes: A1D18_04480 (A0A1J8P304)
  UDP-alpha-D-glucose + 2 NAD(+) + H2O = UDP-alpha-D-glucuronate + 2 NADH + 3 H(+) [RHEA:23596]

Pathway: UDP-alpha-D-glucuronate biosynthesis (nucleotide-sugar biosynthesis) in Candidatus Rickettsiella isopodorum.
